Methylglyoxal Metabolism in Amantichitinum ursilacus IGB 41
Subsystem of EMBL GEMs Amantichitinum ursilacus IGB 41, a genome-scale metabolic model of Amantichitinum ursilacus IGB 41. It holds 6 reactions and 7 genes.
The model file names no subsystems; reactions are grouped by the subsystem or pathway that their identifiers have in BiGG, VMH, KEGG or MetaCyc, so a group may be only a fragment of its pathway.

reaction | equation | compartment | EC | gene rule | PMID
Lacaldehyde reductase (R-propane-1,2-diol forming) | H+ + D-Lactaldehyde + NADH ⇌ (R)-Propane-1,2-diol + NAD+ | cytosol | 1.1.1.77 | - | -
Methylglyoxal synthase | Dihydroxyacetone phosphate → Methylglyoxal + Phosphate | cytosol | 4.2.3.3 | none (spontaneous) | -
Aldose reductase (methylglyoxal) | H+ + Methylglyoxal + NADPH → Acetol + NADP+ | cytosol | 1.1.1.- | WP_053936002.1 or WP_053937437.1 or WP_053938204.1 | -
L-Lactaldehyde:NADP+ 1-oxidoreductase | H+ + Methylglyoxal + NADPH → L-Lactaldehyde + NADP+ | cytosol | 1.2.1.49 | WP_053936232.1 | -
Lactoylglutathione lyase | Reduced glutathione + Methylglyoxal → (R)-S-Lactoylglutathione | cytosol | 4.4.1.5 | WP_053938290.1 or WP_053938582.1 | -
Hydroxyacylglutathione hydrolase | H2O + (R)-S-Lactoylglutathione → Reduced glutathione + H+ + D-Lactate | cytosol | 3.1.2.6 | WP_053937586.1 | -